One subsystem of EMBL GEMs Streptomyces lydicus 103, a genome-scale metabolic model of Streptomyces lydicus 103: 9 reactions and 5 genes.
The model file names no subsystems; reactions are grouped by the subsystem or pathway that their identifiers have in BiGG, VMH, KEGG or MetaCyc, so a group may be only a fragment of its pathway.

- D-Alanyl-D-alanine + H2O => 2 D-Alanine in the extracellular space. D alanyl aminopeptidase (EC 3.4.13.22), encoded by WP_069571063.1.
- (R)-2,3-Dihydroxy-3-methylpentanoate => H2O + R 2 Oxo 3 methylpentanoate in the cytosol. Dihydroxy acid dehydratase  2 3 dihydroxy 3 methylpentanoate, no gene assigned.
- H2O + L-Isoleucine + Nicotinamide adenine dinucleotide <=> H+ + Nicotinamide adenine dinucleotide - reduced + Ammonium + R 2 Oxo 3 methylpentanoate in the cytosol. Isoleucine dehydrogenase (EC 1.4.1.20, 1.4.1.9), encoded by WP_099055370.1.
- Reduced glutathione + H2O <=> Cys-Gly + L-Glutamate in the extracellular space. Gamma glutamyltransferase (EC 3.4.19, 3.4.19.13), encoded by WP_099055451.1.
- H2O + 4-Imidazolone-5-propanoate => N-Formimidoyl-L-glutamate in the cytosol. Imidazolonepropionase (EC 3.5.2, 3.5.2.7), encoded by WP_069567395.1.
- H2O + N-Formimidoyl-L-glutamate => L-Glutamate + Formamide in the cytosol. Formimidoylglutamase (EC 3.5.3.8), no gene assigned.
- N2-Acetyl-L-ornithine + L-Glutamate <=> N-Acetyl-L-glutamate + L Ornithine in the cytosol. Ornithine transacetylase (EC 2.3.1.35), no gene assigned.
- 2-Oxoglutarate + L Ornithine => L-Glutamate + L-Glutamate 5-semialdehyde in the cytosol. Ornithine transaminase (EC 2.6.1.13), encoded by WP_069572357.1.
- L-Cysteate => CO2 + Taurine in the cytosol. Sulfinoalanine decarboxylase (EC 4.1.1.15, 4.1.1.29), no gene assigned.

Genes: WP_069571063.1, WP_099055451.1, WP_099055370.1, WP_069567395.1, WP_069572357.1

Subsystem: Amino acids and related molecules